Hexose metabolism in Streptomyces aurantiacus

Class: Carbohydrate metabolism. Proteins placed by automatic annotation (unreviewed entries).

Member: aldose 1-epimerase (EC 5.1.3.3). Genes: GCM10017557_57360 (A0A7G1PAX6)
  alpha-D-glucose = beta-D-glucose [RHEA:10264]
